7,8-dihydroneopterin triphosphate biosynthesis in Megasphaera vaginalis (ex Srinivasan et al. 2021)

Class: Cofactor biosynthesis. Proteins placed by automatic annotation (unreviewed entries).

Sub-pathway: 7,8-dihydroneopterin triphosphate from GTP
Step 1 of 1: GTP cyclohydrolase I (EC 3.5.4.16). Genes: folE (HMPREF1250_2257, U7UQT1), folE (HMPREF1250_0390, U7UVT7)
  GTP + H2O = 7,8-dihydroneopterin 3'-triphosphate + formate + H(+) [RHEA:17473]
